Glycine, serine, alanine, and threonine metabolism in Veillonella dispar ATCC 17748
Subsystem of AGORA2 Veillonella dispar ATCC 17748, a genome-scale metabolic model of Veillonella dispar ATCC 17748, version 2.01. It holds 13 reactions and 12 genes.

1. aspartate kinase, irreversible
   L-aspartate + ATP → 4-Phospho-L-aspartate + ADP  (cytosol)
   Genes: 546273.3.1309.peg

2. aspartate-semialdehyde dehydrogenase, EC 1.2.1.11
   L-Aspartate 4-semialdehyde + NADP+ + phosphate ⇌ 4-Phospho-L-aspartate + H+ + NADPH  (cytosol)
   Genes: 546273.3.175_2.peg

3. choline dehydrogenase, EC 1.1.1.-, 1.1.1.1
   Choline + NAD+ → betaine aldehyde + H+ + NADH  (cytosol)
   Genes: g.2193.peg.1380

4. glycine cleavage complex, EC 2.1.2.10
   S-Aminomethyldihydrolipoylprotein + 5,6,7,8-Tetrahydrofolate → Dihydrolipolprotein + 5,10-Methylenetetrahydrofolate + Ammonium  (cytosol)
   Genes: g.2193.peg.450

5. glycine-cleavage complex, EC 1.8.1.4
   Dihydrolipolprotein + NAD+ → H+ + Lipoylprotein + NADH  (cytosol)
   Genes: g.2193.peg.750

6. Glycine Hydroxymethyltransferase, Reversible, EC 2.1.2.1
   L-serine + 5,6,7,8-Tetrahydrofolate ⇌ Glycine + H2O + 5,10-Methylenetetrahydrofolate  (cytosol)
   Genes: 546273.3.1344.peg

7. homoserine dehydrogenase (NADH), EC 1.1.1.3
   L-homoserine + NAD+ ⇌ L-Aspartate 4-semialdehyde + H+ + NADH  (cytosol)
   Genes: 546273.3.205.peg

8. homoserine dehydrogenase (NADPH), EC 1.1.1.3
   L-homoserine + NADP+ ⇌ L-Aspartate 4-semialdehyde + H+ + NADPH  (cytosol)
   Genes: 546273.3.205.peg

9. homoserine kinase, EC 2.7.1.39
   ATP + L-homoserine → ADP + H+ + O-phosphonato-L-homoserine(2-)  (cytosol)
   Genes: 546273.3.204_6.peg

10. Threonine Synthase, EC 4.2.3.1
   H2O + O-phosphonato-L-homoserine(2-) → phosphate + L-threonine  (cytosol)
   Genes: 546273.3.1145.peg

11. L-Threonine Deaminase, EC 4.3.1.19
   L-threonine → 2-Oxobutanoate + Ammonium  (cytosol)
   Genes: 546273.3.965_1.peg

12. 3-Phospho-D-glycerateNAD+ 2-oxidoreductase, EC 1.1.1.95
   3-Phospho-D-glycerate + NAD+ ⇌ 3-phosphonatooxypyruvate(3-) + H+ + NADH  (cytosol)
   Genes: 546273.3.1148.peg

13. Phosphoserine Transaminase, EC 2.6.1.52
   3-phosphonatooxypyruvate(3-) + L-glutamate → 2-Oxoglutarate + O-Phospho-L-serine  (cytosol)
   Genes: 546273.3.508_5.peg

Genes: 546273.3.175_2.peg, 546273.3.1309.peg, g.2193.peg.1380, g.2193.peg.450, g.2193.peg.750, 546273.3.1344.peg, 546273.3.205.peg, 546273.3.204_6.peg, 546273.3.1148.peg, 546273.3.508_5.peg, 546273.3.965_1.peg, 546273.3.1145.peg